Clusters of the STRING functional association network
Organism: Blastomyces silverae
Each line gives the genes, then the name.

EMPG_10637 (Uncharacterized protein); EMPG_10833 (Uncharacterized protein); EMPG_10452 (Uncharacterized protein); EMPG_17014 (Uncharacterized protein); EMPG_16472 (Phytase-like domain-containing protein); EMPG_15493 (Protein kinase domain-containing protein); EMPG_17191 (C3H1-type domain-containing protein); EMPG_16905 (Uncharacterized protein); EMPG_14927 (Uncharacterized protein); EMPG_14908 (Plastocyanin-like domain-containing protein); EMPG_09665 (Uncharacterized protein); EMPG_13137 (Uncharacterized protein); EMPG_12679 (Uncharacterized protein); EMPG_12577 (Uncharacterized protein); EMPG_11950 (ZZ-type domain-containing protein); EMPG_13823 (ACT_3 domain-containing protein); EMPG_13544 (Peptidase_M14 domain-containing protein); EMPG_13458 (Uncharacterized protein); EMPG_09507 (Pex2_Pex12 domain-containing protein) -> Mixed, incl. Multicopper oxidase, and ERMES complex
EMPG_10833 (Uncharacterized protein); EMPG_17191 (C3H1-type domain-containing protein); EMPG_12679 (Uncharacterized protein); EMPG_11950 (ZZ-type domain-containing protein); EMPG_13544 (Peptidase_M14 domain-containing protein); EMPG_13458 (Uncharacterized protein) -> Mixed, incl. Multicopper oxidases, conserved site, and Endopeptidase inhibitor activity
EMPG_10452 (Uncharacterized protein); EMPG_14927 (Uncharacterized protein); EMPG_09665 (Uncharacterized protein); EMPG_13137 (Uncharacterized protein); EMPG_12577 (Uncharacterized protein); EMPG_09507 (Pex2_Pex12 domain-containing protein) -> Mixed, incl. ERMES complex, and Peroxisome biogenesis factor 2/10
EMPG_16559 (Uncharacterized protein); EMPG_15218 (Protein kinase domain-containing protein); EMPG_13487 (Uncharacterized protein); EMPG_12086 (Uncharacterized protein); EMPG_12085 (Protein kinase domain-containing protein) -> Lipopolysaccharide kinase (Kdo/WaaP) family, and Intracellular signal transduction
EMPG_11162 (Uncharacterized protein); EMPG_10033 (Zn(2)-C6 fungal-type domain-containing protein); EMPG_17270 (Uncharacterized protein); EMPG_17328 (Urease accessory protein); EMPG_16834 (Uncharacterized protein); EMPG_16384 (Uncharacterized protein); EMPG_17233 (Uncharacterized protein); EMPG_15130 (Uncharacterized protein); EMPG_15348 (DUF1768 domain-containing protein); EMPG_14998 (Uncharacterized protein); EMPG_14344 (Uncharacterized protein); EMPG_14300 (Uncharacterized protein); EMPG_15581 (Uncharacterized protein); EMPG_09245 (Uncharacterized protein); EMPG_13261 (HTH CENPB-type domain-containing protein); EMPG_13528 (RING-type domain-containing protein); EMPG_13173 (Uncharacterized protein); EMPG_12521 (Uncharacterized protein); EMPG_12250 (Uncharacterized protein); EMPG_12485 (Zn(2)-C6 fungal-type domain-containing protein); EMPG_12121 (Uncharacterized protein); EMPG_13792 (Uncharacterized protein); EMPG_09843 (Zn(2)-C6 fungal-type domain-containing protein); EMPG_11897 (Uncharacterized protein); EMPG_11697 (Uncharacterized membrane protein); EMPG_12030 (Uncharacterized protein); EMPG_11528 (Uncharacterized protein); EMPG_11424 (Uncharacterized protein); EMPG_12338 (Uncharacterized protein) -> Mixed, incl. SUMOylation of chromatin organization proteins, and Calcium-dependent phospholipid binding
EMPG_10033 (Zn(2)-C6 fungal-type domain-containing protein); EMPG_17270 (Uncharacterized protein); EMPG_17328 (Urease accessory protein); EMPG_16834 (Uncharacterized protein); EMPG_16384 (Uncharacterized protein); EMPG_17233 (Uncharacterized protein); EMPG_15130 (Uncharacterized protein); EMPG_15348 (DUF1768 domain-containing protein); EMPG_14998 (Uncharacterized protein); EMPG_14344 (Uncharacterized protein); EMPG_14300 (Uncharacterized protein); EMPG_09245 (Uncharacterized protein); EMPG_13528 (RING-type domain-containing protein); EMPG_13173 (Uncharacterized protein); EMPG_12521 (Uncharacterized protein); EMPG_12250 (Uncharacterized protein); EMPG_12485 (Zn(2)-C6 fungal-type domain-containing protein); EMPG_13792 (Uncharacterized protein); EMPG_09843 (Zn(2)-C6 fungal-type domain-containing protein); EMPG_11897 (Uncharacterized protein); EMPG_11697 (Uncharacterized membrane protein); EMPG_12030 (Uncharacterized protein); EMPG_11424 (Uncharacterized protein) -> Mixed, incl. SUMOylation of chromatin organization proteins, and Calcium-dependent phospholipid binding
EMPG_10033 (Zn(2)-C6 fungal-type domain-containing protein); EMPG_17270 (Uncharacterized protein); EMPG_17328 (Urease accessory protein); EMPG_16384 (Uncharacterized protein); EMPG_15130 (Uncharacterized protein); EMPG_15348 (DUF1768 domain-containing protein); EMPG_14998 (Uncharacterized protein); EMPG_14344 (Uncharacterized protein); EMPG_14300 (Uncharacterized protein); EMPG_13528 (RING-type domain-containing protein); EMPG_13173 (Uncharacterized protein); EMPG_12521 (Uncharacterized protein); EMPG_12485 (Zn(2)-C6 fungal-type domain-containing protein); EMPG_13792 (Uncharacterized protein); EMPG_09843 (Zn(2)-C6 fungal-type domain-containing protein); EMPG_11897 (Uncharacterized protein); EMPG_12030 (Uncharacterized protein); EMPG_11424 (Uncharacterized protein) -> Mixed, incl. Calcium-dependent phospholipid binding, and Innate immune response
EMPG_10033 (Zn(2)-C6 fungal-type domain-containing protein); EMPG_17270 (Uncharacterized protein); EMPG_15130 (Uncharacterized protein); EMPG_15348 (DUF1768 domain-containing protein); EMPG_14344 (Uncharacterized protein); EMPG_13528 (RING-type domain-containing protein); EMPG_13173 (Uncharacterized protein); EMPG_12521 (Uncharacterized protein); EMPG_12485 (Zn(2)-C6 fungal-type domain-containing protein); EMPG_13792 (Uncharacterized protein); EMPG_09843 (Zn(2)-C6 fungal-type domain-containing protein); EMPG_11897 (Uncharacterized protein) -> Mixed, incl. Calcium-dependent phospholipid binding, and Innate immune response
EMPG_15348 (DUF1768 domain-containing protein); EMPG_13528 (RING-type domain-containing protein); EMPG_13173 (Uncharacterized protein); EMPG_12485 (Zn(2)-C6 fungal-type domain-containing protein); EMPG_13792 (Uncharacterized protein); EMPG_09843 (Zn(2)-C6 fungal-type domain-containing protein) -> Calcium-dependent phospholipid binding, and Innate immune response
EMPG_15581 (Uncharacterized protein); EMPG_13261 (HTH CENPB-type domain-containing protein); EMPG_12121 (Uncharacterized protein); EMPG_11528 (Uncharacterized protein); EMPG_12338 (Uncharacterized protein) -> SUMO is transferred from E1 to E2 (UBE2I, UBC9), and SUMOylation of chromatin organization proteins
EMPG_10602 (Uncharacterized protein); EMPG_10375 (Methyltransf_25 domain-containing protein); EMPG_10732 (DH domain-containing protein); EMPG_15525 (Uncharacterized protein); EMPG_13569 (Uncharacterized protein) -> Mixed, incl. RhoGEF domain, and TOG domain
EMPG_10573 (1,3-beta-glucanosyltransferase); EMPG_10684 (HET domain-containing protein); EMPG_10449 (Alpha-glucosidase); EMPG_17792 (Alpha-mannosidase); EMPG_10212 (Uncharacterized protein); EMPG_17547 (Uncharacterized protein); EMPG_17775 (Beta-glucosidase); EMPG_17231 (Alpha/beta-glucosidase agdC); EMPG_16916 (RING-type domain-containing protein); EMPG_16700 (1,3-beta-glucanosyltransferase); EMPG_16367 (But2 domain-containing protein); EMPG_10562 (Uncharacterized protein); EMPG_15989 (Glycosyl hydrolase family 17); EMPG_15854 (Beta-glucosidase); EMPG_15995 (Uncharacterized protein); EMPG_14645 (Glucan 1,3-beta-glucosidase); EMPG_14357 (1,3-beta-glucan synthase component FKS1); EMPG_14677 (Beta-N-acetylhexosaminidase); EMPG_14273 (Beta-glucosidase); EMPG_14438 (Uncharacterized protein); EMPG_16144 (Murein transglycosylase); EMPG_15655 (1,3-beta-glucanosyltransferase); EMPG_13221 (Arylsulfatase); EMPG_14692 (Uncharacterized protein); EMPG_12597 (Uncharacterized protein); EMPG_09529 (Choline-sulfatase); EMPG_12545 (Beta-mannosidase); EMPG_09509 (Glucan 1,3-beta-glucosidase); EMPG_13605 (Beta-glucosidase); EMPG_11990 (Glucan 1,3-beta-glucosidase); EMPG_11906 (Uncharacterized protein); EMPG_09691 (Uncharacterized protein); EMPG_11258 (Murein transglycosylase) -> Mixed, incl. Beta-glucosidase activity, and Glycosphingolipid metabolism
EMPG_10573 (1,3-beta-glucanosyltransferase); EMPG_10449 (Alpha-glucosidase); EMPG_17547 (Uncharacterized protein); EMPG_17775 (Beta-glucosidase); EMPG_17231 (Alpha/beta-glucosidase agdC); EMPG_16700 (1,3-beta-glucanosyltransferase); EMPG_16367 (But2 domain-containing protein); EMPG_10562 (Uncharacterized protein); EMPG_15989 (Glycosyl hydrolase family 17); EMPG_15854 (Beta-glucosidase); EMPG_14645 (Glucan 1,3-beta-glucosidase); EMPG_14357 (1,3-beta-glucan synthase component FKS1); EMPG_14273 (Beta-glucosidase); EMPG_16144 (Murein transglycosylase); EMPG_15655 (1,3-beta-glucanosyltransferase); EMPG_09509 (Glucan 1,3-beta-glucosidase); EMPG_13605 (Beta-glucosidase); EMPG_11990 (Glucan 1,3-beta-glucosidase); EMPG_09691 (Uncharacterized protein); EMPG_11258 (Murein transglycosylase) -> Beta-glucosidase activity, and (1->3)-beta-D-glucan metabolic process
EMPG_10449 (Alpha-glucosidase); EMPG_17775 (Beta-glucosidase); EMPG_17231 (Alpha/beta-glucosidase agdC); EMPG_15989 (Glycosyl hydrolase family 17); EMPG_15854 (Beta-glucosidase); EMPG_14645 (Glucan 1,3-beta-glucosidase); EMPG_14357 (1,3-beta-glucan synthase component FKS1); EMPG_14273 (Beta-glucosidase); EMPG_16144 (Murein transglycosylase); EMPG_09509 (Glucan 1,3-beta-glucosidase); EMPG_13605 (Beta-glucosidase); EMPG_11990 (Glucan 1,3-beta-glucosidase) -> Beta-glucosidase activity
EMPG_17775 (Beta-glucosidase); EMPG_17231 (Alpha/beta-glucosidase agdC); EMPG_14273 (Beta-glucosidase); EMPG_09509 (Glucan 1,3-beta-glucosidase); EMPG_11990 (Glucan 1,3-beta-glucosidase) -> Beta-glucosidase activity
EMPG_10573 (1,3-beta-glucanosyltransferase); EMPG_17547 (Uncharacterized protein); EMPG_10562 (Uncharacterized protein); EMPG_15655 (1,3-beta-glucanosyltransferase); EMPG_11258 (Murein transglycosylase) -> GPI-anchor, and Receptor L-domain superfamily
EMPG_10586 (Uncharacterized protein); EMPG_10335 (Uncharacterized protein); EMPG_10285 (Oxidoreductase); EMPG_14271 (Uncharacterized protein); EMPG_12657 (Uncharacterized protein); EMPG_11337 (N-acetyltransferase domain-containing protein) -> Mixed, incl. Vacuolar protein processing, and Tag1
EMPG_10684 (HET domain-containing protein); EMPG_17792 (Alpha-mannosidase); EMPG_10212 (Uncharacterized protein); EMPG_16916 (RING-type domain-containing protein); EMPG_14677 (Beta-N-acetylhexosaminidase); EMPG_13221 (Arylsulfatase); EMPG_14692 (Uncharacterized protein); EMPG_09529 (Choline-sulfatase); EMPG_12545 (Beta-mannosidase); EMPG_11906 (Uncharacterized protein) -> Other glycan degradation, and Sulfatase, conserved site
EMPG_10684 (HET domain-containing protein); EMPG_13221 (Arylsulfatase); EMPG_09529 (Choline-sulfatase); EMPG_12545 (Beta-mannosidase); EMPG_11906 (Uncharacterized protein) -> Sulfatase, conserved site, and Glycosyl hydrolases family 2
EMPG_10799 (Coatomer subunit gamma); EMPG_11047 (Uncharacterized protein); EMPG_10642 (Arf-GAP domain-containing protein); EMPG_10954 (Coatomer subunit zeta); EMPG_10793 (Regulator-vacuolar morphogenesis); EMPG_10731 (SEC7 domain-containing protein); EMPG_17912 (SEC7 domain-containing protein); EMPG_17830 (Uncharacterized protein); EMPG_10259 (Uncharacterized protein); EMPG_17654 (GOLD domain-containing protein); EMPG_17108 (Coatomer subunit delta); EMPG_17192 (Uncharacterized protein); EMPG_16980 (Vesicle-fusing ATPase); EMPG_16902 (ER lumen protein-retaining receptor); EMPG_16780 (Vesicle-associated membrane protein 4); EMPG_16469 (Coatomer subunit alpha); EMPG_16058 (Uncharacterized protein); EMPG_15830 (t-SNARE coiled-coil homology domain-containing protein); EMPG_16083 (GOLD domain-containing protein); EMPG_15985 (Syntaxin-t-SNAREs); EMPG_15927 (Golgi SNAP receptor complex member 1); EMPG_15562 (Uncharacterized protein); EMPG_17149 (Uncharacterized protein); EMPG_15298 (Coatomer subunit beta); EMPG_17064 (Coatomer subunit beta); EMPG_14754 (Conserved oligomeric Golgi complex subunit 6); EMPG_14579 (Syntaxin 7); EMPG_14963 (Syntaxin 8); EMPG_14805 (Cog4 domain-containing protein); EMPG_14594 (Uncharacterized protein); EMPG_16059 (Uncharacterized protein); EMPG_13911 (Uncharacterized protein); EMPG_13597 (Uncharacterized protein); EMPG_13766 (Uncharacterized protein); EMPG_13425 (Syntaxin 16); EMPG_15558 (Uncharacterized protein); EMPG_13493 (Uncharacterized protein); EMPG_13546 (Uncharacterized protein); EMPG_13207 (Uncharacterized protein); EMPG_13067 (Coatomer subunit epsilon); EMPG_14894 (Blocked early in transport 1); EMPG_09553 (COG2 domain-containing protein); EMPG_09598 (GOLD domain-containing protein); EMPG_09525 (V-SNARE coiled-coil homology domain-containing protein); EMPG_12297 (Vesicle transport through interaction with t-SNAREs 1); EMPG_09472 (Vesicle transporter SEC22); EMPG_13976 (RIC1 domain-containing protein); EMPG_12027 (ADP-ribosylation factor like protein 1); EMPG_13621 (Uncharacterized protein); EMPG_12004 (Syntaxin-t-SNAREs); EMPG_11404 (ADP-ribosylation factor-like protein 1); EMPG_11876 (Endoplasmic reticulum vesicle protein 25); EMPG_11731 (Vps53_N domain-containing protein); EMPG_11580 (GRASP55_65 domain-containing protein); EMPG_11224 (Syntaxin 5); EMPG_09482 (DUF1713 domain-containing protein); EMPG_09464 (Uncharacterized protein) -> Intra-Golgi and retrograde Golgi-to-ER traffic
EMPG_10799 (Coatomer subunit gamma); EMPG_10642 (Arf-GAP domain-containing protein); EMPG_10954 (Coatomer subunit zeta); EMPG_10731 (SEC7 domain-containing protein); EMPG_17912 (SEC7 domain-containing protein); EMPG_17830 (Uncharacterized protein); EMPG_10259 (Uncharacterized protein); EMPG_17654 (GOLD domain-containing protein); EMPG_17108 (Coatomer subunit delta); EMPG_17192 (Uncharacterized protein); EMPG_16980 (Vesicle-fusing ATPase); EMPG_16902 (ER lumen protein-retaining receptor); EMPG_16469 (Coatomer subunit alpha); EMPG_15830 (t-SNARE coiled-coil homology domain-containing protein); EMPG_16083 (GOLD domain-containing protein); EMPG_15927 (Golgi SNAP receptor complex member 1); EMPG_15562 (Uncharacterized protein); EMPG_15298 (Coatomer subunit beta); EMPG_17064 (Coatomer subunit beta); EMPG_14579 (Syntaxin 7); EMPG_14594 (Uncharacterized protein); EMPG_13911 (Uncharacterized protein); EMPG_13597 (Uncharacterized protein); EMPG_13766 (Uncharacterized protein); EMPG_13493 (Uncharacterized protein); EMPG_13546 (Uncharacterized protein); EMPG_13067 (Coatomer subunit epsilon); EMPG_14894 (Blocked early in transport 1); EMPG_09598 (GOLD domain-containing protein); EMPG_09525 (V-SNARE coiled-coil homology domain-containing protein); EMPG_09472 (Vesicle transporter SEC22); EMPG_11404 (ADP-ribosylation factor-like protein 1); EMPG_11876 (Endoplasmic reticulum vesicle protein 25); EMPG_11580 (GRASP55_65 domain-containing protein); EMPG_11224 (Syntaxin 5) -> COPI-mediated anterograde transport, and Sec7 domain
EMPG_10799 (Coatomer subunit gamma); EMPG_10642 (Arf-GAP domain-containing protein); EMPG_10954 (Coatomer subunit zeta); EMPG_10259 (Uncharacterized protein); EMPG_17654 (GOLD domain-containing protein); EMPG_17108 (Coatomer subunit delta); EMPG_16902 (ER lumen protein-retaining receptor); EMPG_16469 (Coatomer subunit alpha); EMPG_16083 (GOLD domain-containing protein); EMPG_15298 (Coatomer subunit beta); EMPG_17064 (Coatomer subunit beta); EMPG_13493 (Uncharacterized protein); EMPG_13546 (Uncharacterized protein); EMPG_13067 (Coatomer subunit epsilon); EMPG_09598 (GOLD domain-containing protein); EMPG_11876 (Endoplasmic reticulum vesicle protein 25) -> COPI vesicle coat, and emp24/gp25L/p24 family/GOLD
EMPG_10799 (Coatomer subunit gamma); EMPG_10954 (Coatomer subunit zeta); EMPG_17108 (Coatomer subunit delta); EMPG_16469 (Coatomer subunit alpha); EMPG_15298 (Coatomer subunit beta); EMPG_17064 (Coatomer subunit beta); EMPG_13067 (Coatomer subunit epsilon) -> COPI vesicle coat
EMPG_17654 (GOLD domain-containing protein); EMPG_16083 (GOLD domain-containing protein); EMPG_13493 (Uncharacterized protein); EMPG_09598 (GOLD domain-containing protein); EMPG_11876 (Endoplasmic reticulum vesicle protein 25) -> emp24/gp25L/p24 family/GOLD
EMPG_17830 (Uncharacterized protein); EMPG_17192 (Uncharacterized protein); EMPG_16980 (Vesicle-fusing ATPase); EMPG_15927 (Golgi SNAP receptor complex member 1); EMPG_14579 (Syntaxin 7); EMPG_14594 (Uncharacterized protein); EMPG_13766 (Uncharacterized protein); EMPG_14894 (Blocked early in transport 1); EMPG_09525 (V-SNARE coiled-coil homology domain-containing protein); EMPG_09472 (Vesicle transporter SEC22); EMPG_11580 (GRASP55_65 domain-containing protein); EMPG_11224 (Syntaxin 5) -> SNARE complex, and Golgi Cisternae Pericentriolar Stack Reorganization
EMPG_17192 (Uncharacterized protein); EMPG_15927 (Golgi SNAP receptor complex member 1); EMPG_14894 (Blocked early in transport 1); EMPG_09525 (V-SNARE coiled-coil homology domain-containing protein); EMPG_11224 (Syntaxin 5) -> Intra-Golgi traffic
EMPG_11047 (Uncharacterized protein); EMPG_10793 (Regulator-vacuolar morphogenesis); EMPG_16780 (Vesicle-associated membrane protein 4); EMPG_15985 (Syntaxin-t-SNAREs); EMPG_17149 (Uncharacterized protein); EMPG_14754 (Conserved oligomeric Golgi complex subunit 6); EMPG_14963 (Syntaxin 8); EMPG_14805 (Cog4 domain-containing protein); EMPG_13425 (Syntaxin 16); EMPG_15558 (Uncharacterized protein); EMPG_13207 (Uncharacterized protein); EMPG_09553 (COG2 domain-containing protein); EMPG_12297 (Vesicle transport through interaction with t-SNAREs 1); EMPG_13976 (RIC1 domain-containing protein); EMPG_12027 (ADP-ribosylation factor like protein 1); EMPG_13621 (Uncharacterized protein); EMPG_12004 (Syntaxin-t-SNAREs); EMPG_11731 (Vps53_N domain-containing protein); EMPG_09482 (DUF1713 domain-containing protein); EMPG_09464 (Uncharacterized protein) -> Retrograde transport at the Trans-Golgi-Network
EMPG_11047 (Uncharacterized protein); EMPG_16780 (Vesicle-associated membrane protein 4); EMPG_15985 (Syntaxin-t-SNAREs); EMPG_14754 (Conserved oligomeric Golgi complex subunit 6); EMPG_14805 (Cog4 domain-containing protein); EMPG_13425 (Syntaxin 16); EMPG_15558 (Uncharacterized protein); EMPG_13207 (Uncharacterized protein); EMPG_09553 (COG2 domain-containing protein); EMPG_12297 (Vesicle transport through interaction with t-SNAREs 1); EMPG_13621 (Uncharacterized protein); EMPG_12004 (Syntaxin-t-SNAREs); EMPG_11731 (Vps53_N domain-containing protein); EMPG_09464 (Uncharacterized protein) -> Retrograde transport at the Trans-Golgi-Network
EMPG_16780 (Vesicle-associated membrane protein 4); EMPG_15985 (Syntaxin-t-SNAREs); EMPG_13425 (Syntaxin 16); EMPG_12297 (Vesicle transport through interaction with t-SNAREs 1); EMPG_12004 (Syntaxin-t-SNAREs) -> SNARE, and Synaptobrevin
EMPG_10664 (Uncharacterized protein); EMPG_17711 (Uncharacterized protein); EMPG_16263 (ANK_REP_REGION domain-containing protein); EMPG_16139 (Uncharacterized protein); EMPG_15784 (Uncharacterized protein); EMPG_15593 (Uncharacterized protein); EMPG_15687 (Uncharacterized protein); EMPG_14954 (Uncharacterized protein); EMPG_14560 (Zn(2)-C6 fungal-type domain-containing protein); EMPG_14289 (HNHc domain-containing protein); EMPG_13208 (Uncharacterized protein); EMPG_09649 (ANK_REP_REGION domain-containing protein); EMPG_09661 (HTH myb-type domain-containing protein); EMPG_09648 (ANK_REP_REGION domain-containing protein); EMPG_11352 (N-acetyltransferase domain-containing protein); EMPG_11226 (Uncharacterized protein); EMPG_11231 (Uncharacterized protein); EMPG_12674 (FHA domain-containing protein); EMPG_12103 (ANK_REP_REGION domain-containing protein) -> Mixed, incl. ANK repeat, and Tubular endosome
EMPG_14754 (Conserved oligomeric Golgi complex subunit 6); EMPG_14805 (Cog4 domain-containing protein); EMPG_15558 (Uncharacterized protein); EMPG_13207 (Uncharacterized protein); EMPG_09553 (COG2 domain-containing protein); EMPG_09464 (Uncharacterized protein) -> Golgi transport complex
EMPG_10664 (Uncharacterized protein); EMPG_16139 (Uncharacterized protein); EMPG_15687 (Uncharacterized protein); EMPG_14954 (Uncharacterized protein); EMPG_14560 (Zn(2)-C6 fungal-type domain-containing protein); EMPG_14289 (HNHc domain-containing protein); EMPG_09661 (HTH myb-type domain-containing protein); EMPG_11352 (N-acetyltransferase domain-containing protein); EMPG_11226 (Uncharacterized protein); EMPG_11231 (Uncharacterized protein); EMPG_12674 (FHA domain-containing protein); EMPG_12103 (ANK_REP_REGION domain-containing protein) -> Mostly uncharacterized, incl. Tubular endosome, and RTA-like protein
EMPG_11191 (Ras-like protein Rab-6A); EMPG_10977 (Rab-GAP TBC domain-containing protein); EMPG_10712 (Synaptosomal-associated protein, 23kDa); EMPG_17884 (Sec2p domain-containing protein); EMPG_10369 (Vps8 domain-containing protein); EMPG_17754 (Probable vacuolar protein sorting-associated protein 16 homolog); EMPG_17693 (Uncharacterized protein); EMPG_17385 (Uncharacterized protein); EMPG_16984 (Rab-GAP TBC domain-containing protein); EMPG_16833 (E3 ubiquitin-protein ligase PEP5); EMPG_16785 (Uncharacterized protein); EMPG_10715 (Lysine-specific histone demethylase 1); EMPG_16574 (N-acetyltransferase domain-containing protein); EMPG_16174 (Rab family, other); EMPG_09975 (Mitochondrial Rho GTPase); EMPG_16079 (Uncharacterized protein); EMPG_16388 (Exocyst complex component SEC15); EMPG_16094 (CNH domain-containing protein); EMPG_15383 (Uncharacterized protein); EMPG_16918 (Uncharacterized protein); EMPG_16702 (Exocyst complex component exo84); EMPG_14449 (Uncharacterized protein); EMPG_14517 (Ras-like protein Rab7); EMPG_09927 (Uncharacterized protein); EMPG_16415 (t-SNARE coiled-coil homology domain-containing protein); EMPG_14181 (Uncharacterized protein); EMPG_13957 (Uncharacterized protein); EMPG_13580 (Exocyst complex component SEC5); EMPG_13956 (Geranylgeranyl transferase type-2 subunit beta); EMPG_13730 (Rab proteins geranylgeranyltransferase); EMPG_13673 (Rab-GAP TBC domain-containing protein); EMPG_09825 (Uncharacterized protein); EMPG_15573 (Uncharacterized protein); EMPG_13635 (Uncharacterized protein); EMPG_15400 (GTP-binding protein ypt2); EMPG_15324 (Geranylgeranyl transferase type-2 subunit beta); EMPG_14782 (Exocyst complex protein EXO70); EMPG_14610 (Uncharacterized protein); EMPG_12707 (GTP-binding protein ypt5); EMPG_12792 (Rab family, other); EMPG_09445 (Rab GDP dissociation inhibitor); EMPG_12364 (Ras-like protein Rab-11A); EMPG_12081 (Pep3_Vps18 domain-containing protein); EMPG_12024 (FYVE-type domain-containing protein); EMPG_13428 (WD_REPEATS_REGION domain-containing protein); EMPG_11543 (Uncharacterized protein); EMPG_13379 (6-phosphofructo-2-kinase/fructose-2, 6-bisphosphatase); EMPG_11317 (Vesicle-associated membrane protein 7); EMPG_11346 (Uncharacterized protein); EMPG_12920 (Uncharacterized protein); EMPG_12137 (Uncharacterized protein); EMPG_12011 (N-acetyltransferase domain-containing protein); EMPG_11442 (Sec3-PIP2_bind domain-containing protein) -> Mixed, incl. RAB geranylgeranylation, and Exocytosis
EMPG_11191 (Ras-like protein Rab-6A); EMPG_10977 (Rab-GAP TBC domain-containing protein); EMPG_10369 (Vps8 domain-containing protein); EMPG_17754 (Probable vacuolar protein sorting-associated protein 16 homolog); EMPG_16984 (Rab-GAP TBC domain-containing protein); EMPG_16833 (E3 ubiquitin-protein ligase PEP5); EMPG_16785 (Uncharacterized protein); EMPG_10715 (Lysine-specific histone demethylase 1); EMPG_16174 (Rab family, other); EMPG_16079 (Uncharacterized protein); EMPG_16094 (CNH domain-containing protein); EMPG_15383 (Uncharacterized protein); EMPG_14449 (Uncharacterized protein); EMPG_14517 (Ras-like protein Rab7); EMPG_13957 (Uncharacterized protein); EMPG_13956 (Geranylgeranyl transferase type-2 subunit beta); EMPG_13730 (Rab proteins geranylgeranyltransferase); EMPG_13673 (Rab-GAP TBC domain-containing protein); EMPG_09825 (Uncharacterized protein); EMPG_15573 (Uncharacterized protein); EMPG_15400 (GTP-binding protein ypt2); EMPG_15324 (Geranylgeranyl transferase type-2 subunit beta); EMPG_12707 (GTP-binding protein ypt5); EMPG_12792 (Rab family, other); EMPG_09445 (Rab GDP dissociation inhibitor); EMPG_12081 (Pep3_Vps18 domain-containing protein); EMPG_12024 (FYVE-type domain-containing protein); EMPG_11543 (Uncharacterized protein); EMPG_13379 (6-phosphofructo-2-kinase/fructose-2, 6-bisphosphatase); EMPG_12920 (Uncharacterized protein); EMPG_12137 (Uncharacterized protein) -> RAB geranylgeranylation, and HOPS complex
